A KEGG organism pathway
Organism: Pseudomonadaceae bacterium T75 (Prokaryotes > Bacteria > other Gammaproteobacteria > unclassified Pseudomonadaceae)
The steps and any description are KEGG's general ones. This genome's genes are matched to them by orthology.

Genes
* OS670_14590: RNA pyrophosphohydrolase [K08311; EC 3.6.1.-]
* rne (OS670_19375): ribonuclease E [K08300; EC 3.1.26.12]
* rhlB (OS670_07890): ATP-dependent RNA helicase RhlB [K03732; EC 5.6.2.7]
* eno (OS670_18640): phosphopyruvate hydratase [K01689; EC 4.2.1.11]
* pnp (OS670_17355): polyribonucleotide nucleotidyltransferase [K00962; EC 2.7.7.8]
* OS670_10875: DEAD/DEAH box helicase [K11927; EC 5.6.2.7]
* OS670_16305: DEAD/DEAH box helicase [K11927; EC 5.6.2.7]
* rnr (OS670_16720): ribonuclease R [K12573; EC 3.1.13.1]
* OS670_00855: DEAD/DEAH box helicase [K05592; EC 5.6.2.7]
* recQ (OS670_01280): DNA helicase RecQ [K03654; EC 5.6.2.4]
* rho (OS670_09990): transcription termination factor Rho [K03628]
* dnaK (OS670_17250): molecular chaperone DnaK [K04043]
* groL (OS670_18020): chaperonin GroEL [K04077; EC 5.6.1.7]
* hfq (OS670_16680): RNA chaperone Hfq [K03666]
* ppk1 (OS670_10010): polyphosphate kinase 1 [K00937; EC 2.7.4.1]
* OS670_17410: polynucleotide adenylyltransferase PcnB [K00970; EC 2.7.7.19]

The pathway described above: RNA degradation - Pseudomonadaceae bacterium T75
KEGG pathway pbau03018
Class: Genetic Information Processing > Folding, sorting and degradation

The correct processing, quality control and turnover of cellular RNA molecules are critical to many aspects in the expression of genetic information. In eukaryotes, two major pathways of mRNA decay exist and both pathways are initiated by poly(A) shortening of the mRNA. In the 5' to 3' pathway, this is followed by decapping which then permits the 5' to 3' exonucleolytic degradation of transcripts. In the 3' to 5' pathway, the exosome, a large multisubunit complex, plays a key role. The exosome exists in archaeal cells, too. In bacteria, endoribonuclease E, a key enzyme involved in RNA decay and processing, organizes a protein complex called degradosome. RNase E or R interacts with the phosphate-dependent exoribonuclease polynucleotide phosphorylase, DEAD-box helicases, and additional factors in the RNA-degrading complex.
